S-adenosyl-L-methionine biosynthesis in Halalkalicoccus jeotgali B3

Class: Amino-acid biosynthesis. Proteins placed by automatic annotation (unreviewed entries).

Sub-pathway: S-adenosyl-L-methionine from L-methionine
Step 1 of 1: methionine adenosyltransferase (EC 2.5.1.6). Genes: mat (C497_14802, D8J2L2)
  L-methionine + ATP + H2O = S-adenosyl-L-methionine + phosphate + diphosphate [RHEA:21080]
